Pantothenate/CoA biosynthesis in Streptobacillus moniliformis DSM 12112

Genome GCF_000024565.1 (Fusobacteriota); 4 of 13 orthologous groups present.

- PanE, Ketopantoate reductase (COG1893; EC 1.1.1.169): SMON_RS06540 (WP_012859284.1, 311 aa)
  (R)-pantoate + NADP(+) = 2-dehydropantoate + NADPH + H(+)
- CoaBC, Phosphopantothenoylcysteine synthetase (COG0452; EC 4.1.1.36;EC 6.3.2.5): SMON_RS03745 (WP_012858756.1, 394 aa)
  N-[(R)-4-phosphopantothenoyl]-L-cysteine + H(+) = (R)-4'-phosphopantetheine + CO2; (R)-4'-phosphopantothenate + L-cysteine + CTP = N-[(R)-4-phosphopantothenoyl]-L-cysteine + CMP + diphosphate + H(+)
- CoaD, Phosphopantetheine adenylyltransferase (COG0669; EC 2.7.7.3): SMON_RS03965 (WP_012858798.1, 168 aa)
  (R)-4'-phosphopantetheine + ATP + H(+) = 3'-dephospho-CoA + diphosphate
- CoaE, Dephospho-CoA kinase (COG0237; EC 2.7.1.24): SMON_RS01405 (WP_012858315.1, 196 aa)
  3'-dephospho-CoA + ATP = ADP + CoA + H(+)
Not found in this genome: PanB (COG0413), PanD (COG0853), GadA (COG0076), PanC (COG0414), aPPS (COG1701), CoaA (COG1072), PanK (COG5146), PoK (COG1829), CAB4 (COG1019)
